Aromatic Compounds Degradation, B Ketoadipate pathway in Flavobacterium gelidilacus DSM 15343
Subsystem of EMBL GEMs Flavobacterium gelidilacus DSM 15343, a genome-scale metabolic model of Flavobacterium gelidilacus DSM 15343. It holds 5 reactions and 1 gene.
The model file names no subsystems; reactions are grouped by the subsystem or pathway that their identifiers have in BiGG, VMH, KEGG or MetaCyc, so a group may be only a fragment of its pathway.

reaction | equation | compartment | EC | gene rule | PMID
Dehydroshikimate dehydratase | 3-Dehydroshikimate → H2O + 3,4-Dihydroxybenzoate | cytosol | 4.2.1.118 | - | -
Protocatechuate 3 4 dioxygenase | O2 + 3,4-Dihydroxybenzoate → 2 H+ + Cis,cis-Butadiene-1,2,4-tricarboxylate | cytosol | 1.13.11.3 | - | -
MUCCY kt | H+ + Cis,cis-Butadiene-1,2,4-tricarboxylate → 4-Carboxymuconolactone | cytosol | 5.5.1.2 | - | -
3-oxoadipate enol-lactone hydrolase | H2O + 5-Oxo-4,5-dihydrofuran-2-acetate → H+ + 3-Oxoadipate | cytosol | 3.1.1.24 | WP_026716646.1 | -
3-oxoadipate CoA-transferase | Succinyl-CoA + 3-Oxoadipate → 3-Oxoadipyl-CoA + Succinate | cytosol | 2.8.3.6 | - | -